Carbohydrate-active enzymes of one genome, by CAZy family (locus or protein name [GenBank protein]).
Glycoside Hydrolases (GH) in 52 proteins; GlycosylTransferases (GT) in 30 proteins; Polysaccharide Lyases (PL) in 6 proteins; Carbohydrate Esterases (CE) in 6 proteins; Auxiliary Activitys (AA) in 2 proteins; Carbohydrate-Binding Modules (CBM) in 24 proteins

GH1 (1): VVM_00241 [ADV88120.1]
GH2 (3): VVM_00327 [ADV88159.1]; VVM_00378 [ADV88184.1]; VVM_01315 [ADV85682.1]
GH3 (2): VVM_00283 [ADV88137.1]; VVM_04074 [ADV87514.1]
GH4 (2): VVM_03025 [ADV89465.1]; VVM_00795 [ADV85435.1]
GH9 (1): VVM_01112 [ADV85587.1]
GH13 (6): VVM_01825 [ADV88899.1]; VVM_00112 [ADV88059.1]; VVM_03908 [ADV87348.1]; VVM_00835 [ADV88411.1]; VVM_02684 [ADV89310.1]; VVM_01559 [ADV88770.1]
GH13+CBM69 (1): VVM_00467 [ADV88225.1]
GH16 (1): VVM_00275 [ADV88133.1]
GH17 (1): VVM_00271 [ADV88132.1]
GH18 (1): VVM_02107 [ADV89033.1]
GH18+CBM5 (1): VVM_00087 [ADV88047.1]
GH19+CBM5 (1): VVM_03999 [ADV87439.1]
GH20 (3): VVM_02179 [ADV89072.1]; VVM_03864 [ADV87304.1]; VVM_01109 [ADV85585.1]
GH23 (3): VVM_00825 [ADV85443.1]; VVM_03957 [ADV87397.1]; VVM_04068 [ADV87508.1]
GH23+CBM50+CBM50+CBM50 (1): VVM_01516 [ADV85790.1]
GH36 (2): VVM_00328 [ADV88160.1]; VVM_03417 [ADV86857.1]
GH63 (1): VVM_01307 [ADV85678.1]
GH73 (1): VVM_03840 [ADV87280.1]
GH77 (1): VVM_00152 [ADV88079.1]
GH88 (1): VVM_03118 [ADV89505.1]
GH94 (1): VVM_01107 [ADV85584.1]
GH102 (1): VVM_01377 [ADV85715.1]
GH103 (1): VVM_03749 [ADV87189.1]
GH112 (1): VVM_03116 [ADV89504.1]
GH133 (1): VVMO6_03035 [ADV88057.1]
GH149 (1): VVMO6_03108 [ADV88130.1]
GH154 (1): VVMO6_04497 [ADV89519.1]
GHnc (4): VVM_02916 [ADV86533.1]; VVM_01000 [ADV85534.1]; VVMO6_01938 [ADV86960.1]; VVMO6_02314 [ADV87336.1]
GT1 (1): VVM_04228 [ADV87668.1]
GT2 (4): VVM_03151 [ADV86655.1]; VVM_04395 [ADV87835.1]; VVM_03734 [ADV87174.1]; VVM_02337 [ADV86205.1]
GT4 (10): VVM_00762 [ADV88369.1]; VVM_02339 [ADV86206.1]; VVM_03150 [ADV86654.1]; VVM_02341 [ADV86207.1]; VVM_03134 [ADV86646.1]; VVM_03136 [ADV86647.1]; VVM_03137 [ADV86648.1]; VVM_04349 [ADV87789.1]; VVM_04353 [ADV87793.1]; VVM_00757 [ADV88367.1]
GT5 (1): VVM_01967 [ADV86023.1]
GT9 (3): VVM_04394 [ADV87834.1]; VVM_04376 [ADV87816.1]; VVM_04396 [ADV87836.1]
GT19 (1): VVM_01496 [ADV85781.1]
GT28 (1): VVM_04159 [ADV87599.1]
GT30 (1): VVM_04377 [ADV87817.1]
GT35 (1): VVM_00150 [ADV88078.1]
GT51 (2): VVM_01071 [ADV85571.1]; VVM_00616 [ADV85340.1]
GT119 (2): VVMO6_02578 [ADV87600.1]; VVMO6_02313 [ADV87335.1]
GT121 (1): VVMO6_01628 [ADV86650.1]
GTnc (2): VVM_03145 [ADV86652.1]; VVM_04354 [ADV87794.1]
PL2 (2): VVM_02702 (fragment) [ADV89316.1]; VVM_02703 (fragment) [ADV89317.1]
PL8 (1): VVM_03115 [ADV89503.1]
PL8+CBM96 (1): VVM_03164 [ADV89524.1]
PL9 (1): VVM_02695 [ADV89313.1]
PL22 (1): VVM_02687 [ADV89311.1]
CE4+CBM12+CBM12 (1): VVM_00789 [ADV85431.1]
CE9 (3): VVM_03798 [ADV87238.1]; VVM_02285 [ADV89131.1]; VVM_02969 [ADV89433.1]
CE11 (1): VVM_04153 [ADV87593.1]
CEnc (1): VVM_02456 [ADV89213.1]
AA10+CBM5 (1): VVM_00172 [ADV88087.1]
AA10+CBM73 (1): VVM_01054 [ADV88516.1]
CBM5 (1): VVM_02451 [ADV89211.1]
CBM5+CBM73 (1): serine protease / peptidoglycan hydrolase (VvpS;VVM_03254) [ADV86706.1]
CBM5+CBM73+GH18 (1): VVM_01432 [ADV85743.1]
CBM5+GH18 (1): VVM_01483 [ADV88735.1]
CBM13 (1): VVM_01835 [ADV88903.1]
CBM32 (1): VVM_02707 [ADV89318.1]
CBM34+GH13 (1): VVM_02161 [ADV86123.1]
CBM48+GH13 (3): glycogen branching enzyme (GBE;VvGBE;VVM_00156;VVMO6_03058) [ADV88080.1]; VVM_00119 [ADV88061.1]; VVM_00101 [ADV88054.1]
CBM50 (2): VVM_00081 [ADV85061.1]; VVM_00964 [ADV85518.1]
CBM50+CBM50+CBM50 (1): VVM_00454 [ADV85260.1]
CBM73+GH18 (1): VVM_02408 [ADV86240.1]

The entry described above is Vibrio vulnificus MO6-24/O.